# Methane metabolism - Dietzia psychralcaliphila
KEGG pathway dpc00680
Organism: Dietzia psychralcaliphila (Prokaryotes > Bacteria > Actinomycetota > Dietzia)
Derived from the reference map by orthology, which does not show that the pathway is active here.
Class: Metabolism > Energy metabolism

Methane is metabolized principally by methanotrophs and methanogens in the global carbon cycle. Methanotrophs consume methane as the only source of carbon, while methanogens produce methane as a metabolic byproduct. Methylotrophs, which are microorganisms that can obtain energy for growth by oxidizing one-carbon compounds, such as methanol and methane, are situated between methanotrophs and methanogens. Methanogens can obtain energy for growth by converting a limited number of substrates to methane under anaerobic conditions. Three types of methanogenic pathways are known: CO2 to methane, methanol to methane, and acetate to methane. Methanogens use 2-mercaptoethanesulfonate (CoM; coenzyme M) as the terminal methyl carrier in methanogenesis and have four enzymes for CoM biosynthesis. Coenzyme B-Coenzyme M heterodisulfide reductase (Hdr), requiring for the final reaction steps of methanogenic pathway, is divided into two types: cytoplasmic HdrABC in most methanogens and membrane-bound HdrED in Methanosarcina species. In methanotrophs and methyltrophs methane is oxidized to form formaldehyde, which is at the diverging point for further oxidation to CO2 for energy source and assimilation for biosynthesis. There are three pathways that convert formaldehyde to C2 or C3 compounds: serine pathway, ribulose monophosphate pathway, and xylulose monophosphate pathway. The first two pathways are found in prokaryotes and the third is found in yeast. As a special case of methylotrophs, various amines can be used as carbon sources in trimethylamine metabolism.

## Serine biosynthesis, glycerate-3P => serine (module M00020, complete in this genome)
Step 1: 3-Phospho-D-glycerate => 3-Phosphonooxypyruvate. 3-Phospho-D-glycerate + NAD+ <=> 3-Phosphonooxypyruvate + NADH + H+ (R01513, EC 1.1.1.95). Catalysed by D-3-phosphoglycerate dehydrogenase / 2-oxoglutarate reductase: A6048_09630.
Step 2: 3-Phosphonooxypyruvate => O-Phospho-L-serine. O-Phospho-L-serine + 2-Oxoglutarate <=> 3-Phosphonooxypyruvate + L-Glutamate (R04173, EC 2.6.1.52). Catalysed by phosphoserine aminotransferase: A6048_04035.
Step 3: O-Phospho-L-serine => L-Serine. O-Phospho-L-serine + H2O <=> L-Serine + Orthophosphate (R00582, EC 3.1.3.3). Catalysed by phosphoserine phosphatase: A6048_05045.

## F420 biosynthesis, archaea (module M00378, partly present)
Step 1: 5-Amino-6-(1-D-ribitylamino)uracil => 5-Amino-5-(4-hydroxybenzyl)-6-(D-ribitylimino)-5,6-dihydrouracil. 5-Amino-6-(1-D-ribitylamino)uracil + L-Tyrosine + S-Adenosyl-L-methionine <=> 5-Amino-5-(4-hydroxybenzyl)-6-(D-ribitylimino)-5,6-dihydrouracil + Iminoglycine + L-Methionine + 5'-Deoxyadenosine (R12161, EC 2.5.1.147). Catalysed by FO synthase: fbiC (A6048_10140).
Step 2: 5-Amino-5-(4-hydroxybenzyl)-6-(D-ribitylimino)-5,6-dihydrouracil => 7,8-Didemethyl-8-hydroxy-5-deazariboflavin. 5-Amino-5-(4-hydroxybenzyl)-6-(D-ribitylimino)-5,6-dihydrouracil + S-Adenosyl-L-methionine <=> 7,8-Didemethyl-8-hydroxy-5-deazariboflavin + Ammonia + L-Methionine + 5'-Deoxyadenosine (R12162, EC 4.3.1.32). Catalysed by FO synthase: fbiC.
Step 3: New starting compound: (2S)-2-Phospholactate => (2S)-Lactyl-2-diphospho-5'-guanosine. (2S)-2-Phospholactate + GTP <=> (2S)-Lactyl-2-diphospho-5'-guanosine + Diphosphate (R09397, EC 2.7.7.68). Catalysed by 2-phospho-L-lactate/phosphoenolpyruvate guanylyltransferase: A6048_09530.
Step 4: (2S)-Lactyl-2-diphospho-5'-guanosine + 7,8-Didemethyl-8-hydroxy-5-deazariboflavin => Coenzyme F420-0. 7,8-Didemethyl-8-hydroxy-5-deazariboflavin + (2S)-Lactyl-2-diphospho-5'-guanosine <=> Coenzyme F420-0 + GMP (R09398, EC 2.7.8.28). Catalysed by LPPG:FO 2-phospho-L-lactate transferase: A6048_04615.
Step 5: Coenzyme F420-0 => Coenzyme F420-1. Coenzyme F420-0 + GTP + L-Glutamate <=> Coenzyme F420-1 + GDP + Orthophosphate (R09399, EC 6.3.2.31). Catalysed by dehydro coenzyme F420 reductase / coenzyme F420-0:L-glutamate ligase / coenzyme F420-1:gamma-L-glutamate ligase: A6048_04610.
Step 6: Coenzyme F420-1 => Coenzyme F420. Coenzyme F420-1 + GTP + L-Glutamate <=> Coenzyme F420 + GDP + Orthophosphate (R09400, EC 6.3.2.34). Catalysed by dehydro coenzyme F420 reductase / coenzyme F420-0:L-glutamate ligase / coenzyme F420-1:gamma-L-glutamate ligase: A6048_04610.

## Formaldehyde assimilation, ribulose monophosphate pathway (module M00345, partly present)
Step 1: D-Ribulose 5-phosphate + Formaldehyde => D-arabino-Hex-3-ulose 6-phosphate. Reaction R05338. No gene is listed for this step.
Step 2: D-arabino-Hex-3-ulose 6-phosphate => D-Fructose 6-phosphate. Reaction R05339. No gene is listed for this step.
Step 3: D-Fructose 6-phosphate => D-Fructose 1,6-bisphosphate. ATP + D-Fructose 6-phosphate <=> ADP + D-Fructose 1,6-bisphosphate (R00756, EC 2.7.1.11). Catalysed by ATP-dependent phosphofructokinase / diphosphate-dependent phosphofructokinase: A6048_09690.
Step 4: D-Fructose 1,6-bisphosphate <=> D-Glyceraldehyde 3-phosphate. D-Fructose 1,6-bisphosphate <=> Glycerone phosphate + D-Glyceraldehyde 3-phosphate (R01068, EC 4.1.2.13). Catalysed by fructose-bisphosphate aldolase, class II: A6048_14965.

## Further reactions
  Glycine => L-Serine. 5,10-Methylenetetrahydrofolate + Glycine + H2O <=> Tetrahydrofolate + L-Serine (R00945, EC 2.1.2.1). Catalysed by glycine hydroxymethyltransferase: A6048_10615.
  2-Phospho-D-glycerate <=> Phosphoenolpyruvate. 2-Phospho-D-glycerate <=> Phosphoenolpyruvate + H2O (R00658, EC 4.2.1.11). Catalysed by enolase 1/2/3: eno (A6048_11065).
  Phosphoenolpyruvate => Oxaloacetate. Orthophosphate + Oxaloacetate <=> H2O + Phosphoenolpyruvate + CO2 (R00345, EC 4.1.1.31). Catalysed by phosphoenolpyruvate carboxylase: A6048_00485.
  5,10-Methylenetetrahydromethanopterin => 5-Methyl-5,6,7,8-tetrahydromethanopterin. 5,10-Methylenetetrahydromethanopterin + Reduced coenzyme F420 <=> 5-Methyl-5,6,7,8-tetrahydromethanopterin + Coenzyme F420 (R04464, EC 1.5.98.2). Catalysed by 5,10-methylenetetrahydromethanopterin reductase: A6048_02280.
  Acetate <=> Acetyl phosphate. ATP + Acetate <=> ADP + Acetyl phosphate (R00315, EC 2.7.2.1). Catalysed by acetate kinase: A6048_14760.
  Acetyl phosphate <=> Acetyl-CoA. Acetyl-CoA + Orthophosphate <=> CoA + Acetyl phosphate (R00230, EC 2.3.1.8). Catalysed by phosphate acetyltransferase: A6048_14765.
  Acetate <=> Acetyl-CoA. ATP + Acetate + CoA <=> AMP + Diphosphate + Acetyl-CoA (R00235, EC 6.2.1.1). Catalysed by acetyl-CoA synthetase: A6048_02405, A6048_03540, A6048_12565.
  D-Fructose 1,6-bisphosphate => D-Fructose 6-phosphate. D-Fructose 1,6-bisphosphate + H2O <=> D-Fructose 6-phosphate + Orthophosphate (R00762, EC 3.1.3.11). Catalysed by fructose-1,6-bisphosphatase II: glpX (A6048_10510).
  L-Serine => 5,10-Methylenetetrahydromethanopterin. L-Serine + 5,6,7,8-Tetrahydromethanopterin <=> 5,10-Methylenetetrahydromethanopterin + Glycine + H2O (R09099, EC 2.1.2.1). Catalysed by glycine hydroxymethyltransferase: A6048_10615.
  2-Phospho-D-glycerate <=> 3-Phospho-D-glycerate (R01518, EC 5.4.2.11). Catalysed by 2,3-bisphosphoglycerate-dependent phosphoglycerate mutase: gpmA (A6048_14320).
  Phosphoenolpyruvate => Enolpyruvoyl-2-diphospho-5'-guanosine. Phosphoenolpyruvate + GTP <=> Enolpyruvoyl-2-diphospho-5'-guanosine + Diphosphate (R12646, EC 2.7.7.105). Catalysed by 2-phospho-L-lactate/phosphoenolpyruvate guanylyltransferase: A6048_09530.
  Enolpyruvoyl-2-diphospho-5'-guanosine + 7,8-Didemethyl-8-hydroxy-5-deazariboflavin => Dehydro coenzyme F420-0. Enolpyruvoyl-2-diphospho-5'-guanosine + 7,8-Didemethyl-8-hydroxy-5-deazariboflavin <=> GMP + Dehydro coenzyme F420-0 (R12648, EC 2.7.8.28). Catalysed by LPPG:FO 2-phospho-L-lactate transferase: A6048_04615.
  Dehydro coenzyme F420-0 => Coenzyme F420-0. Coenzyme F420-0 + FMN <=> Dehydro coenzyme F420-0 + Reduced FMN (R12720, EC 1.3.8.17). Catalysed by dehydro coenzyme F420 reductase / coenzyme F420-0:L-glutamate ligase / coenzyme F420-1:gamma-L-glutamate ligase: A6048_04610.
  Pyruvate => Phosphoenolpyruvate. ATP + Pyruvate + H2O <=> AMP + Phosphoenolpyruvate + Orthophosphate (R00199, EC 2.7.9.2). Catalysed by pyruvate, water dikinase: A6048_15230.
  Formaldehyde => Formate + Methanol. 2 Formaldehyde + H2O <=> Formate + Methanol (R00614, EC 1.2.98.1). Catalysed by formaldehyde dismutase / methanol dehydrogenase: A6048_01130.
  Methylamine => N-Methyl-L-glutamate. Methylamine + L-Glutamate <=> Ammonia + N-Methyl-L-glutamate (R01586, EC 2.1.1.21). Catalysed by methylamine---glutamate N-methyltransferase subunit A: A6048_00285; methylamine---glutamate N-methyltransferase subunit B: A6048_00290; methylamine---glutamate N-methyltransferase subunit C: A6048_00295.
  Trimethylamine => Trimethylamine N-oxide. Trimethylamine + NADPH + H+ + Oxygen <=> Trimethylamine N-oxide + NADP+ + H2O (R05623, EC 1.14.13.148). Catalysed by trimethylamine monooxygenase: A6048_14945.

## Modules complete in this genome
  Serine biosynthesis, glycerate-3P => serine (M00020)
